Carbapenem biosynthesis - Paenibacillus lycopersici
KEGG pathway plyc00332
Organism: Paenibacillus lycopersici (Prokaryotes > Bacteria > Bacilli > Paenibacillus)
Genes are placed on KEGG's reference pathway by orthology. The organism may not use every step.
Class: Metabolism > Biosynthesis of other secondary metabolites

## Reactions
* L-Glutamate => L-Glutamyl 5-phosphate. ATP + L-Glutamate <=> ADP + L-Glutamyl 5-phosphate (R00239, EC 2.7.2.11). Catalysed by glutamate 5-kinase: GXP70_18705.
* L-Glutamyl 5-phosphate => L-Glutamate 5-semialdehyde. L-Glutamate 5-semialdehyde + Orthophosphate + NADP+ <=> L-Glutamyl 5-phosphate + NADPH + H+ (R03313, EC 1.2.1.41). Catalysed by glutamate-5-semialdehyde dehydrogenase: GXP70_18710.
